# Adenine and Adenosine Salvage II (PW686763)

Organism: Escherichia coli (strain K12)
Category: Metabolic
Propagated by homology from PW002071

## Description
The salvage of adenine begins with adenine being transporter into the cytosol through a adeP hydrogen symporter. Once in the cytosol adenine is degraded by reacting with a ribose-1-phosphate through an adenosine phosphorylase resulting in the release of a phosphate and adenosine. Adenosine is then deaminated by reacting with water, a hydrogen ion and an adenosine deaminase resulting in the release of an ammonium and a inosine . Inosine can then be phosphorylated through an ATP driven inosine kinase resulting in the release of an ADP, a hydrogen ion and a IMP

## Proteins
Purine nucleoside phosphorylase deoD-type (deoD, P0ABP8); Kinase

## Genes in the diagram
ghxP, recC, yegV

## Compounds and other labels in the diagram
Adenine; Adenosine; Adenosine diphosphate; Adenosine triphosphate; Ammonium; Aspartate; Hydrogen Ion; Inosine; Inosinic acid; Phosphate; Ribose 1-phosphate; Water

## Reactions among these elements
1. Adenine + Ribose 1-phosphate => Phosphate + Adenosine; catalyst: purine nucleoside phosphorylase (deoD)